Propanoyl-CoA degradation in Geovibrio thiophilus

Class: Metabolic intermediate metabolism. Proteins placed by automatic annotation (unreviewed entries).

Sub-pathway: succinyl-CoA from propanoyl-CoA
Step 1 of 3: propionyl-CoA carboxylase (EC 6.4.1.3). Genes: EP073_09470 (A0A3R5UVC9)
  propanoyl-CoA + hydrogencarbonate + ATP = (S)-methylmalonyl-CoA + ADP + phosphate + H(+) [RHEA:23720]
